phaeogem Ectocarpus subulatus: guanosine ribonucleotides de novo biosynthesis
Organism: Ectocarpus subulatus
4 reactions and 52 genes.

1. ATP:nucleoside-diphosphate phosphatransferase
   ATP + GDP → ADP + GTP  (cytosol)
   Genes: (EsuBft371_9) or (EsuBft562_4) or (EsuBft138_18) or (EsuBft942_3) or (EsuBft995_5) or (EsuBft608_4) or (EsuBft1364_6) or (EsuBft263_3) or (EsuBft1042_6) or (EsuBft447_14) or (EsuBft435_5) or (EsuBft388_9) or (EsuBft255_9) or (EsuBft784_9) or (EsuBft1368_3) or (EsuBft562_5) or (EsuBft88_50) or (EsuBft136_7) or (EsuBft784_9 and EsuBft138_18) or (EsuBft2736_3) or (EsuBft2329_3) or (EsuBft1087_5) or (EsuBft562_6) or (EsuBft320_8) or (EsuBft435_6) or (EsuBft138_19) or (EsuBft435_8) or (EsuBft263_4) or (EsuBft320_9) or (EsuBft255_10) or (EsuBft320_10) or (EsuBft136_8) or (EsuBft138_20) or (EsuBft435_7) or (EsuBft263_5) or (EsuBft255_11) or (EsuBft320_7)

2. IMP:NAD+ oxidoreductase
   IMP + H2O + NAD+ ⇌ XMP + NADH + H+  (cytosol)
   Genes: (EsuBft305_9) or (EsuBft1397_2) or (EsuBft72_30) or (EsuBft305_10)

3. Xanthosine-5'-phosphate:L-glutamine amido-ligase (AMP-forming)
   XMP + H2O + L-glutamine + ATP → 2 H+ + L-glutamate + GMP + diphosphate + AMP  (cytosol)
   Genes: (EsuBft1783_2) or (EsuBft4853_2) or (EsuBft1783_3) or (EsuBft1783_6) or (EsuBft2172_2) or (EsuBft2172_4) or (EsuBft1783_4) or (EsuBft2172_3) or (EsuBft1783_5)

4. ATP:(d)GMP phosphotransferase
   ATP + GMP ⇌ ADP + GDP  (cytosol)
   Genes: (EsuBft616_4) or (EsuBft133_26) or (EsuBft451_5)

Genes: EsuBft371_9, EsuBft562_4, EsuBft138_18, EsuBft942_3, EsuBft995_5, EsuBft608_4, EsuBft1364_6, EsuBft263_3, EsuBft1042_6, EsuBft447_14, EsuBft435_5, EsuBft388_9, EsuBft255_9, EsuBft784_9, EsuBft1368_3, EsuBft562_5, EsuBft88_50, EsuBft136_7, EsuBft2736_3, EsuBft2329_3, EsuBft1087_5, EsuBft562_6, EsuBft320_8, EsuBft435_6, EsuBft138_19, EsuBft435_8, EsuBft263_4, EsuBft320_9, EsuBft255_10, EsuBft320_10, EsuBft136_8, EsuBft138_20, EsuBft435_7, EsuBft263_5, EsuBft255_11, EsuBft320_7, EsuBft1783_2, EsuBft4853_2, EsuBft1783_3, EsuBft1783_6, EsuBft2172_2, EsuBft2172_4, EsuBft1783_4, EsuBft2172_3, EsuBft1783_5, EsuBft616_4, EsuBft133_26, EsuBft451_5, EsuBft305_9, EsuBft1397_2, EsuBft72_30, EsuBft305_10